MapMan bin: RNA processing > organelle machinery > RNA homeostasis > ribonuclease activities > exoribonuclease (RNase J)
Species: Oryza sativa Japonica Group
Database: MapMan bin assignment (MapMan store resource 541)
Identifier: 16.6.3.1.2
Parent bin: RNA processing > organelle machinery > RNA homeostasis > ribonuclease activities

Genes assigned to this bin (1):
- LOC4329586 (ribonuclease J)
